thiosulfate disproportionation IV (rhodanese)

Organism: Coccomyxa subellipsoidea C-169
Source: CsubellipsoideaCyc 1.0 (computationally predicted pathway/genome database)

Identifier: PWY-5350
Pathway class: Thiosulfate Disproportionation
Evidence: computational

Summary:
Supporting evidence for this pathway in Coccomyxa subellipsoidea C-169: Enzyme(s) that catalyzes one or more of the key reactions in this pathway were predicted in Coccomyxa subellipsoidea C-169. 

Summary from MetaCyc:

General Background

The inorganic sulfur compound thiosulfate contains two sulfur atoms: a sulfone-sulfur (oxidation state +V), and a sulfane-sulfur (oxidation state -I). At low pH thiosulfate decomposes spontaneously to sulfite and elemental sulfur [PMID 4552952]. At neutral pH the compound is relatively stable, but several types of bacteria can catalyze its disproportionation in a process in which thiosulfate serves as both an electron donor and an electron acceptor. 

Several types of enzymes have been described that are able to catalyze the disproportionation of thiosulfate. These enzymes have been differentiated based on the nature of the electron donor: some enzymes require thiols for this purpose, some utilize cytochrome c3, which receives the electrons from molecular hydrogen via a hydrogenase, some accept the electrons from the quinone pool, and some have only been active in vitro when coupled to cyanide. These four classes of enzymes are described in the pathways thiosulfate disproportionation I (thiol-dependent), thiosulfate disproportionation II (cytochrome), thiosulfate disproportionation III (quinone), and thiosulfate disproportionation IV (rhodanese), respectively.

About This Pathway

Thiosulfate sulfurtransferase is more often referred to by the name rhodanese, from the German word for thiocyanate, "rhodanid". The enzyme catalyzes the transfer of a sulfur atom from suitable sulfur donors to nucleophilic sulfur acceptors. The original description of rhodanese, purified from bovine mitochondria, used thiosulfate and cyanide for this purpose. Rhodanese is a widespread enzyme, and has been detected in many major phyla, both prokaryotic and eukaryotic [PMID 6357923]. Despite its ubiquity, the physiological role of rhodanese has not yet been established unambiguously. It has been suggested that rhodanese is involved in detoxification of cyanide in both mammals [PMID 3073057, 10762072] and bacteria [PMID 18685272]. It has also been proposed that rhodanese, using the dithiol dihydrolipoate as the sulfur acceptor, may act as a sulfur insertase involved in the formation of prosthetic groups in iron-sulfur proteins, such as ferredoxin [PMID 6430704, 2983992].

Rhodanese performs the reaction by a double displacement formal mechanism. The crystal structure of rhodanese from Azotobacter vinelandii has been determined at 1.8 Å, and the study revealed that the active form of the enzyme contains a persulfide, where a sulfur is attached to the active cysteine residue [PMID 10788330]. Unlike the enzyme thiosulfate—thiol sulfurtransferase, which catalyzes a similar reaction in which thiosulfate is disproportionated into sulfite and hydrogen sulfide, monothiols such as glutathione are poor substrates for rhodanese [PMID 14086740, 5333153, 10735872].

The distinction between thiosulfate reductase and rhodanese is not always straight forward. For example, Aird et al purified an enzyme from Acinetobacter calcoaceticus that could catalyze either reaction under different conditions [PMID 3480285].

Reaction steps:
1. thiosulfate + hydrogen cyanide => 2 H+ + sulfite + thiocyanate (EC 2.8.1.1; THIOSULFATE-SULFURTRANSFERASE-RXN)
   enzyme: thiosulfate sulfurtransferase, encoded by 38450, 25550; evidence: computational

Genes (2): 38450, 25550
